Heme biosynthesis in Pyrobaculum aerophilum IM2

Genome GCF_000007225.1 (Crenarchaeota); 8 of 14 orthologous groups present.

- GlnS, Glutamyl-tRNA synthetase (COG0008; EC 6.1.1.17): PAE_RS10000 (WP_011009043.1, 570 aa)
  tRNA(Glu) + L-glutamate + ATP = L-glutamyl-tRNA(Glu) + AMP + diphosphate
- HemA, Glutamyl-tRNA reductase (COG0373; EC 1.2.1.70): PAE_RS01780 (WP_011007359.1, 397 aa)
  (S)-4-amino-5-oxopentanoate + tRNA(Glu) + NADP(+) = L-glutamyl-tRNA(Glu) + NADPH + H(+)
- HemL, Glutamate-1-semialdehyde aminotransferase (COG0001; EC 5.4.3.8): PAE_RS01750 (WP_011007354.1, 423 aa)
  (S)-4-amino-5-oxopentanoate = 5-aminolevulinate
- HemB, Delta-aminolevulinic acid dehydratase (porphobilinogen synthase) (COG0113; EC 4.2.1.24): PAE_RS01725 (WP_011007349.1, 336 aa)
  2 5-aminolevulinate = porphobilinogen + 2 H2O + H(+)
- HemC, Porphobilinogen deaminase (COG0181; EC 2.5.1.61): PAE_RS01715 (WP_011007347.1, 297 aa)
  4 porphobilinogen + H2O = hydroxymethylbilane + 4 NH4(+)
- HemD, Uroporphyrinogen-III synthase (COG1587; EC 4.2.1.75): PAE_RS01740 (WP_011007352.1, 212 aa), PAE_RS08665 (WP_011008771.1, 235 aa), PAE_RS08670 (WP_011008772.1, 273 aa)
  hydroxymethylbilane = uroporphyrinogen III + H2O
- HemY, Protoporphyrinogen IX oxidase (COG1232; EC 1.3.3.4): PAE_RS01620 (WP_011007327.1, 427 aa)
  protoporphyrinogen IX + 3 O2 = protoporphyrin IX + 3 H2O2
- CysG2, Siroheme synthase (precorrin-2 oxidase/ferrochelatase domain) (COG1648; EC 1.3.1.76): PAE_RS01730 (WP_011007350.1, 218 aa)
  precorrin-2 + NAD(+) = sirohydrochlorin + NADH + 2 H(+)
Not found in this genome: HemE (COG0407), HemF (COG0408), HemN (COG0635), FldA (COG0716), HemJ (COG1981), HemH (COG0276)
